# Endocytosis - Apodemus sylvaticus (European woodmouse)
KEGG pathway asyl04144
Organism: Apodemus sylvaticus (European woodmouse) (Eukaryotes > Animals > Mammals > Rodents)
Derived from the reference map by orthology, which does not show that the pathway is active here.
Class: Cellular Processes > Transport and catabolism

Endocytosis is a mechanism for cells to remove ligands, nutrients, and plasma membrane (PM) proteins, and lipids from the cell surface, bringing them into the cell interior. Transmembrane proteins entering through clathrin-dependent endocytosis (CDE) have sequences in their cytoplasmic domains that bind to the APs (adaptor-related protein complexes) and enable their rapid removal from the PM. In addition to APs and clathrin, there are numerous accessory proteins including dynamin. Depending on the various proteins that enter the endosome membrane, these cargoes are sorted to distinct destinations. Some cargoes, such as nutrient receptors, are recycled back to the PM. Ubiquitylated membrane proteins, such as activated growth-factor receptors, are sorted into intraluminal vesicles and eventually end up in the lysosome lumen via multivesicular endosomes (MVEs). There are distinct mechanisms of clathrin-independent endocytosis (CIE) depending upon the cargo and the cell type.

Interactions and regulation (reference wiring, genes placed by orthology)
* Key: -> activation, -| inhibition, => induced expression, =| repressed expression, --- binding, -+- dissociation, ..> indirect effect, -/- lost interaction, ... state change.
* Tgfbr1/Tgfbr2 phosphorylates Smad2/Smad3
* the complex of Sh3kbp1 + Sh3gl3 group (Sh3gl3, Sh3gl2, Sh3gl1, Sh3glb1, Sh3glb2) + Cbl/Cblb/Cblc --- Egfr group (Egfr, Pdgfra, Fgfr2, Fgfr3, Fgfr4, Igf1r)
* the complex of Epn1/Epn2/Epn3 + Eps15l1/Eps15 --- Egfr group
* the complex of Clta/Cltb/Cltc + Ap2a1 group (Ap2a1, Ap2a2, Ap2b1, Ap2m1, Ap2s1) --- Ehd2
* Cbl group (Cbl, Cblb, Cblc, Nedd4, Nedd4l, Mdm2, Traf6, Rnf41, Itch, Smurf1, Smurf2, Wwp1, 127675673 [RNF41]) ubiquitinates Egfr group
* Dab2 --- Ldlr
* The complex of Grk1 group (Grk1, Grk3, Grk2, Grk6, Grk5, Grk4) + Arrb1/Arrb2 phosphorylates Cxcr2 group (Cxcr2, Cxcr4, 127688326 [CCR5], 127691887 [CXCR1])
* Rhoa/127678704 [RHOA] --- Il2ra/Il2rb/Il2rg
* Src phosphorylates Cav1/Cav2/Cav3
* Vps45 --- Rbsn
* Rbsn --- Rab4a; Ehd1
* Rab4a --- Rufy2/Rufy1
* Ehd1 --- Rab11fip1/Rab11fip5/Rab11fip2
* Rab11fip1/Rab11fip5/Rab11fip2 --- Rab11a/Rab11b
* Chmp5 --- Vps4a/Vps4b
* Chmp7 --- Chmp4b/Chmp4c
* Chmp4b/Chmp4c --- Pdcd6ip
* Chmp1b/Chmp1a/127675089 [CHMP1] --- Vps4a/Vps4b; Chmp2a/Chmp2b
* Hgs --- Stam/Stam2
* Mvb12a/Mvb12b --- Pdcd6ip

Genes
* Pip5k1c (127670425): 1-phosphatidylinositol-4-phosphate 5-kinase [K00889; EC 2.7.1.68]
* Pip5k1a (127683006): 1-phosphatidylinositol-4-phosphate 5-kinase [K00889; EC 2.7.1.68]
* Pip5k1b (127688930): 1-phosphatidylinositol-4-phosphate 5-kinase [K00889; EC 2.7.1.68]
* Grk1 (127668836): rhodopsin kinase [K00909; EC 2.7.11.14]
* Grk3 (127673324): (RefSeq) beta-adrenergic receptor kinase 2 isoform X1 [K00910; EC 2.7.11.15]
* Grk2 (127692842): (RefSeq) beta-adrenergic receptor kinase 1 [K00910; EC 2.7.11.15]
* Pld1 (127683458): phospholipase D1/2 [K01115; EC 3.1.4.4]
* Pld2 (127694251): phospholipase D1/2 [K01115; EC 3.1.4.4]
* Dnm1 (127685228): (RefSeq) dynamin-1 isoform X1 [K01528; EC 3.6.5.5]
* Dnm3 (127697462): (RefSeq) dynamin-3 isoform X1 [K01528; EC 3.6.5.5]
* Hras (127694304): (RefSeq) GTPase HRas isoform X1 [K02833]
* Traf6 (127685661): TNF receptor-associated factor 6 [K03175; EC 2.3.2.27]
* 127669519: heat shock 70 kDa protein 1A [K03283]
* Hspa1a (127669520): (RefSeq) heat shock 70 kDa protein 1A [K03283]
* Hspa1l (127669521): (RefSeq) heat shock 70 kDa protein 1-like [K03283]
* Hspa8 (127689212): (RefSeq) heat shock cognate 71 kDa protein [K03283]
* 127691887: C-X-C chemokine receptor type 1 [K04175]
* 127688326: C-C chemokine receptor type 5 [K04180]
* Cxcr4 (127697481): (RefSeq) C-X-C chemokine receptor type 4 isoform X1 [K04189]
* Pard3 (127671712): partitioning defective protein 3 [K04237]
* Egfr (127696026): (RefSeq) epidermal growth factor receptor [K04361; EC 2.7.10.1]
* Pdgfra (127696005): platelet-derived growth factor receptor alpha [K04363; EC 2.7.10.1]
* Tgfbr2 (127688430): TGF-beta receptor type-2 [K04388; EC 2.7.11.30]
* 127680236: cell division control protein 42 homolog [K04393]
* Cdc42 (127681499): (RefSeq) cell division control protein 42 homolog isoform X1 [K04393]
* Arrb1 (127665449): beta-arrestin [K04439]
* Arrb2 (127694252): beta-arrestin [K04439]
* Smad2 (127664157): mothers against decapentaplegic homolog 2 [K04500]
* 127678704: transforming protein RhoA-like [K04513]
* Rhoa (127688540): (RefSeq) transforming protein RhoA [K04513]
* Clta (127680735): (RefSeq) clathrin light chain A isoform X1 [K04644]
* Cltb (127664883): clathrin light chain B [K04645]
* Cltc (127693464): (RefSeq) clathrin heavy chain 1 [K04646]
* Tgfbr1 (127680783): TGF-beta receptor type-1 [K04674; EC 2.7.11.30]
* Smurf1 (127672580): E3 ubiquitin ligase SMURF1/2 [K04678; EC 2.3.2.26]
* Smurf2 (127693691): E3 ubiquitin ligase SMURF1/2 [K04678; EC 2.3.2.26]
* Zfyve16 (127666540): MAD, mothers against decapentaplegic interacting protein [K04679]
* Zfyve9 (127681061): MAD, mothers against decapentaplegic interacting protein [K04679]
* Stam (127664731): signal transducing adaptor molecule [K04705]
* Stam2 (127685366): signal transducing adaptor molecule [K04705]
* Cbl (127689189): E3 ubiquitin-protein ligase CBL [K04707; EC 2.3.2.27]
* Cxcr2 (127692708): (RefSeq) C-X-C chemokine receptor type 2 [K05050]
* Il2ra (127664923): interleukin 2 receptor alpha [K05068]
* Il2rb (127667505): interleukin 2 receptor beta [K05069]
* Il2rg (127674824): interleukin 2 receptor gamma [K05070]
* Igf1r (127667679): insulin-like growth factor 1 receptor [K05087; EC 2.7.10.1]
* Fgfr2 (127695260): fibroblast growth factor receptor 2 [K05093; EC 2.7.10.1]
* Fgfr3 (127696212): fibroblast growth factor receptor 3 [K05094; EC 2.7.10.1]
* Fgfr4 (127664842): fibroblast growth factor receptor 4 [K05095; EC 2.7.10.1]
* Itch (127686120): E3 ubiquitin-protein ligase Itchy [K05632; EC 2.3.2.26]
* Wwp1 (127680578): NEDD4-like E3 ubiquitin-protein ligase WWP1 [K05633; EC 2.3.2.26]
* Src (127686172): tyrosine-protein kinase Src [K05704; EC 2.7.10.2]
* Git1 (127693980): G protein-coupled receptor kinase interactor 1 [K05737]
* 127677663: actin related protein 2/3 complex, subunit 5 [K05754]
* Arpc5l (127685329): actin related protein 2/3 complex, subunit 5 [K05754]
* Arpc5 (127697276): actin related protein 2/3 complex, subunit 5 [K05754]
* Arpc4 (127679037): actin related protein 2/3 complex, subunit 4 [K05755]
* Arpc3 (127672720): actin related protein 2/3 complex, subunit 3 [K05756]
* Arpc1b (127672403): actin related protein 2/3 complex, subunit 1A/1B [K05757]
* Arpc1a (127672404): actin related protein 2/3 complex, subunit 1A/1B [K05757]
* Arpc2 (127691868): actin related protein 2/3 complex, subunit 2 [K05758]
* Prkci (127683448): atypical protein kinase C iota type [K06069; EC 2.7.11.13]
* Pard6a (127671433): (RefSeq) partitioning defective 6 homolog alpha isoform X1 [K06093]
* Pard6b (127686300): (RefSeq) partitioning defective 6 homolog beta isoform X1 [K06093]
* Pard6g (127698157): (RefSeq) partitioning defective 6 homolog gamma [K06093]
* Cav1 (127678372): caveolin 1 [K06278]
* Tfrc (127666339): (RefSeq) transferrin receptor protein 1 isoform X1 [K06503]
* Igf2r (127673916): (RefSeq) cation-independent mannose-6-phosphate receptor isoform X1 [K06564]
* Mdm2 (127671271): E3 ubiquitin-protein ligase Mdm2 [K06643; EC 2.3.2.27]
* 127669409: H-2 class I histocompatibility antigen, L-D alpha chain-like isoform X1 [K06751]
* 127669410: H-2 class I histocompatibility antigen, Q10 alpha chain-like isoform X1 [K06751]
* 127669414: H-2 class I histocompatibility antigen, L-D alpha chain-like isoform X1 [K06751]
* 127669430: H-2 class I histocompatibility antigen, L-D alpha chain-like [K06751]
* 127669431: H-2 class I histocompatibility antigen, L-D alpha chain-like [K06751]
* 127669432: H-2 class I histocompatibility antigen, D-K alpha chain-like [K06751]
* 127669619: H-2 class I histocompatibility antigen, Q10 alpha chain-like isoform X1 [K06751]
* 127669623: RT1 class I histocompatibility antigen, AA alpha chain-like isoform X1 [K06751]
* 127669625: LOW QUALITY PROTEIN: H-2 class I histocompatibility antigen, Q10 alpha chain-like [K06751]
* 127669754: H-2 class I histocompatibility antigen, Q8 alpha chain-like [K06751]
* 127669755: H-2 class I histocompatibility antigen, Q8 alpha chain-like [K06751]
* 127669757: class I histocompatibility antigen, Non-RT1.A alpha-1 chain-like isoform X1 [K06751]
* 127669759: H-2 class I histocompatibility antigen, D-B alpha chain-like isoform X1 [K06751]
* 127669762: LOW QUALITY PROTEIN: H-2 class I histocompatibility antigen, Q10 alpha chain-like [K06751]
* 127669763: class I histocompatibility antigen, Non-RT1.A alpha-1 chain-like [K06751]
* 127669764: saoe class I histocompatibility antigen, A alpha chain-like [K06751]
* 127669766: class I histocompatibility antigen, Gogo-A*0501 alpha chain-like [K06751]
* 127669769: HLA class I histocompatibility antigen, A alpha chain-like [K06751]
* 127669770: class I histocompatibility antigen, Gogo-A*0101 alpha chain-like [K06751]
* 127669782: class I histocompatibility antigen, Gogo-A*0501 alpha chain-like isoform X1 [K06751]
* 127669794: H-2 class I histocompatibility antigen, D-B alpha chain-like [K06751]
* 127670098: popy Class I histocompatibility antigen, A-1 alpha chain-like [K06751]
* 127670100: LOW QUALITY PROTEIN: H-2 class I histocompatibility antigen, Q10 alpha chain-like [K06751]
* Rab35 (127672399): (RefSeq) ras-related protein Rab-35 isoform X1 [K07876]
* Rab4a (127671420): (RefSeq) ras-related protein Rab-4A isoform X1 [K07879]
* Rab5a (127692129): (RefSeq) ras-related protein Rab-5A [K07887]
* Rab5b (127670696): (RefSeq) ras-related protein Rab-5B [K07888]
* Rab5c (127694216): (RefSeq) ras-related protein Rab-5C [K07889]
* Rab22a (127686333): (RefSeq) ras-related protein Rab-22A [K07891]
* Rab31 (127692245): (RefSeq) ras-related protein Rab-31 [K07891]
* Rab7a (127678916): (RefSeq) ras-related protein Rab-7a [K07897; EC 3.6.5.2]
* Rab8a (127668523): (RefSeq) ras-related protein Rab-8A [K07901]
* Rab10 (127687512): (RefSeq) ras-related protein Rab-10 [K07903]
* Rab11a (127688917): (RefSeq) ras-related protein Rab-11A [K07904]
* Rab11b (127670897): (RefSeq) ras-related protein Rab-11B [K07905]
* Arf1 (127693368): (RefSeq) ADP-ribosylation factor 1 [K07937]
* 127694642: ADP-ribosylation factor 2 [K07937]
* Arf3 (127667529): (RefSeq) ADP-ribosylation factor 3 [K07938]
* Arf4 (127690542): (RefSeq) ADP-ribosylation factor 4 [K07939]
* Arf5 (127678405): (RefSeq) ADP-ribosylation factor 5 [K07940]
* Arf6 (127687282): (RefSeq) ADP-ribosylation factor 6 [K07941]
* Grk6 (127665240): G protein-coupled receptor kinase [K08291; EC 2.7.11.16]
* Grk5 (127685257): G protein-coupled receptor kinase [K08291; EC 2.7.11.16]
* Grk4 (127695891): G protein-coupled receptor kinase [K08291; EC 2.7.11.16]
* Dnajc6 (127680994): DnaJ homolog subfamily C member 6 [K09526]
* Pml (127688984): E3 SUMO-protein ligase PML [K10054; EC 2.3.2.-]
* 127674391: F-actin-capping protein subunit alpha-1-like [K10364]
* Capza3 (127677737): (RefSeq) F-actin-capping protein subunit alpha-3 [K10364]
* Capza2 (127678374): (RefSeq) F-actin-capping protein subunit alpha-2 [K10364]
* Capza1 (127682859): (RefSeq) F-actin-capping protein subunit alpha-1 [K10364]
* Capzb (127681530): (RefSeq) F-actin-capping protein subunit beta isoform X1 [K10365]
* Kif5b (127664349): (RefSeq) kinesin-1 heavy chain [K10396; EC 5.6.1.3]
* Kif5a (127671080): (RefSeq) kinesin heavy chain [K10396; EC 5.6.1.3]
* Kif5c (127685352): (RefSeq) kinesin heavy chain [K10396; EC 5.6.1.3]
* Nedd4 (127688830): E3 ubiquitin-protein ligase NEDD4 [K10591; EC 2.3.2.26]
* Sh3gl3 (127666591): endophilin-A [K11247]
* Sh3gl2 (127680904): endophilin-A [K11247]
* Sh3gl1 (127692040): endophilin-A [K11247]
* Sh3glb1 (127682597): endophilin-B1 [K11248]
* Ap2a1 (127669653): (RefSeq) AP-2 complex subunit alpha-1 isoform X1 [K11824]
* Ap2a2 (127693925): (RefSeq) AP-2 complex subunit alpha-2 isoform X1 [K11824]
* Ap2b1 (127695501): AP-2 complex subunit beta-1 [K11825]
* Ap2m1 (127665915): AP-2 complex subunit mu-1 [K11826]
* Ap2s1 (127676296): AP-2 complex subunit sigma-1 [K11827]
* Usp8 (127685855): ubiquitin carboxyl-terminal hydrolase 8 [K11839; EC 3.4.19.12]
* 127668500: STAM-binding protein-like [K11866; EC 3.4.19.12]
* Rnf41 (127670849): E3 ubiquitin-protein ligase NRDP1 [K11981; EC 2.3.2.27]
* 127675673: E3 ubiquitin-protein ligase NRDP1 [K11981; EC 2.3.2.27]
* Hgs (127694936): hepatocyte growth factor-regulated tyrosine kinase substrate [K12182]
* Tsg101 (127668652): (RefSeq) tumor susceptibility gene 101 protein [K12183]
* Vps28 (127667565): (RefSeq) vacuolar protein sorting-associated protein 28 homolog [K12184]
* Vps37a (127668921): (RefSeq) vacuolar protein sorting-associated protein 37A [K12185]
* Vps37d (127672640): (RefSeq) vacuolar protein sorting-associated protein 37D [K12185]
* Vps37b (127672989): (RefSeq) vacuolar protein sorting-associated protein 37B isoform X1 [K12185]
* Vps37c (127690479): (RefSeq) vacuolar protein sorting-associated protein 37C [K12185]
* Mvb12a (127668782): ESCRT-I complex subunit MVB12 [K12186]
* Mvb12b (127685265): ESCRT-I complex subunit MVB12 [K12186]
* Snf8 (127693601): (RefSeq) vacuolar-sorting protein SNF8 [K12188]
* Vps25 (127694758): (RefSeq) vacuolar protein-sorting-associated protein 25 isoform X1 [K12189]
* Vps36 (127668581): (RefSeq) vacuolar protein-sorting-associated protein 36 isoform X1 [K12190]
* Chmp2a (127675147): (RefSeq) charged multivesicular body protein 2a [K12191]
* Chmp2b (127666106): (RefSeq) charged multivesicular body protein 2b [K12192]
* Chmp3 (127678755): (RefSeq) charged multivesicular body protein 3 isoform X1 [K12193]
* Chmp4b (127686115): (RefSeq) charged multivesicular body protein 4b [K12194]
* Chmp6 (127694879): (RefSeq) charged multivesicular body protein 6 [K12195]
* Vps4a (127672058): vacuolar protein-sorting-associated protein 4 [K12196]
* Vps4b (127697112): vacuolar protein-sorting-associated protein 4 [K12196]
* Chmp1b (127663562): (RefSeq) charged multivesicular body protein 1b [K12197]
* Chmp1a (127671540): (RefSeq) charged multivesicular body protein 1a [K12197]
* 127675089: charged multivesicular body protein 1b-2 [K12197]
* Chmp5 (127680657): charged multivesicular body protein 5 [K12198]
* Pdcd6ip (127688450): (RefSeq) programmed cell death 6-interacting protein isoform X1 [K12200]
* Ehd2 (127676321): EH domain-containing protein 2 [K12469]
* Sh3kbp1 (127674407): SH3 domain-containing kinase-binding protein 1 [K12470]
* Epn1 (127673854): epsin [K12471]
* Epn2 (127694253): epsin [K12471]
* Epn3 (127694736): epsin [K12471]
* Eps15l1 (127668900): epidermal growth factor receptor substrate 15 [K12472]
* Eps15 (127681068): epidermal growth factor receptor substrate 15 [K12472]
* Ldlr (127689333): low-density lipoprotein receptor [K12473]
* Dab2 (127666724): disabled homolog 2 [K12475]
* Ehd4 (127685775): (RefSeq) EH domain-containing protein 4 [K12477]
* Eea1 (127670450): early endosome antigen 1 [K12478]
* Vps45 (127682963): vacuolar protein sorting-associated protein 45 [K12479]
* Rabep1 (127694895): Rab GTPase-binding effector protein 1 [K12480]
* Rbsn (127678966): rabenosyn-5 [K12481]
* Rufy2 (127670176): RUN and FYVE domain-containing protein 1/2 [K12482]
* Rufy1 (127694870): RUN and FYVE domain-containing protein 1/2 [K12482]
* Ehd1 (127691689): (RefSeq) EH domain-containing protein 1 [K12483]
* Rab11fip1 (127668702): Rab11 family-interacting protein 1/2/5 [K12484]
* Rab11fip5 (127678861): Rab11 family-interacting protein 1/2/5 [K12484]
* Rab11fip2 (127685363): Rab11 family-interacting protein 1/2/5 [K12484]
* Rab11fip4 (127693694): Rab11 family-interacting protein 3/4 [K12485]
* Rab11fip3 (127693710): Rab11 family-interacting protein 3/4 [K12485]
* Smap2 (127681216): stromal membrane-associated protein [K12486]
* Smap1 (127692345): stromal membrane-associated protein [K12486]
* Git2 (127673352): G protein-coupled receptor kinase interactor 2 [K12487]
* Asap1 (127668013): Arf-GAP with SH3 domain, ANK repeat and PH domain-containing protein [K12488]
* Asap3 (127681485): Arf-GAP with SH3 domain, ANK repeat and PH domain-containing protein [K12488]
* Asap2 (127687438): Arf-GAP with SH3 domain, ANK repeat and PH domain-containing protein [K12488]
* Acap2 (127665481): (RefSeq) arf-GAP with coiled-coil, ANK repeat and PH domain-containing protein 2 isoform X1 [K12489]
* Acap3 (127681776): (RefSeq) arf-GAP with coiled-coil, ANK repeat and PH domain-containing protein 3 isoform X1 [K12489]
* Acap1 (127693908): (RefSeq) arf-GAP with coiled-coil, ANK repeat and PH domain-containing protein 1 isoform X1 [K12489]
* Arap3 (127663733): Arf-GAP with Rho-GAP domain, ANK repeat and PH domain-containing protein 3 [K12490]
* Agap3 (127678213): Arf-GAP with GTPase, ANK repeat and PH domain-containing protein 1/3/4/5/6/9/11 [K12491]
* Agap1 (127692099): Arf-GAP with GTPase, ANK repeat and PH domain-containing protein 1/3/4/5/6/9/11 [K12491]
* Arfgap1 (127686388): ADP-ribosylation factor GTPase-activating protein 1 [K12492]
* Arfgap3 (127667223): ADP-ribosylation factor GTPase-activating protein 2/3 [K12493]
* Arfgap2 (127685614): ADP-ribosylation factor GTPase-activating protein 2/3 [K12493]
* Psd2 (127663715): PH and SEC7 domain-containing protein [K12494]
* Psd3 (127668945): PH and SEC7 domain-containing protein [K12494]
* Psd4 (127685027): PH and SEC7 domain-containing protein [K12494]
* Psd (127686507): PH and SEC7 domain-containing protein [K12494]
* Iqsec2 (127674770): IQ motif and SEC7 domain-containing protein [K12495]
* Iqsec3 (127677608): IQ motif and SEC7 domain-containing protein [K12495]
* Iqsec1 (127678950): IQ motif and SEC7 domain-containing protein [K12495]
* Bin1 (127664200): amphiphysin [K12562]
* Amph (127665043): amphiphysin [K12562]
* Cav2 (127678371): caveolin 2 [K12958]
* Cav3 (127677580): caveolin 3 [K12959]
* Nedd4l (127698145): E3 ubiquitin-protein ligase NEDD4-like [K13305; EC 2.3.2.26]
* Folr2 (127664623): (RefSeq) folate receptor beta isoform X1 [K13649]
* 127681278: folate receptor alpha [K13649]
* Pip5kl1 (127685238): phosphatidylinositol-4-phosphate 5-kinase-like protein 1 [K13712; EC 2.7.1.68]
* Chmp7 (127691355): (RefSeq) charged multivesicular body protein 7 [K15053]
* Actr2 (127696462): (RefSeq) actin-related protein 2 [K17260]
* Agap2 (127671181): Arf-GAP with GTPase, ANK repeat and PH domain-containing protein 2 [K17848]
* Snx1 (127688882): sorting nexin-1/2 [K17917]
* Snx2 (127698127): sorting nexin-1/2 [K17917]
* Snx3 (127669603): sorting nexin-3/12 [K17918]
* Snx12 (127674811): sorting nexin-3/12 [K17918]
* 127674994: sorting nexin-3/12 [K17918]
* Snx4 (127665912): sorting nexin-4 [K17919]
* Arap1 (127664891): Arf-GAP with Rho-GAP domain, ANK repeat and PH domain-containing protein 1 [K18439]
* Arap2 (127696684): Arf-GAP with Rho-GAP domain, ANK repeat and PH domain-containing protein 2 [K18440]
* Cyth4 (127667507): cytohesin [K18441]
* Cyth2 (127668941): cytohesin [K18441]
* Cyth3 (127672964): cytohesin [K18441]
* Cyth1 (127695394): cytohesin [K18441]
* Arfgef1 (127680485): brefeldin A-inhibited guanine nucleotide-exchange protein [K18442]
* Arfgef2 (127686273): brefeldin A-inhibited guanine nucleotide-exchange protein [K18442]
* Gbf1 (127686459): Golgi-specific brefeldin A-resistance guanine nucleotide exchange factor 1 [K18443]
* Washc1 (127692710): WASH complex subunit 1 [K18461]
* 127679086: WASH complex subunit 2 [K18462]
* Washc3 (127670510): WASH complex subunit 3 [K18463]
* Washc5 (127668232): WASH complex subunit 5 [K18464]
* Washc4 (127670409): WASH complex subunit 4 [K18465]
* Vps26a (127669496): vacuolar protein sorting-associated protein 26A/B [K18466]
* Vps26b (127689289): vacuolar protein sorting-associated protein 26A/B [K18466]
* Vps29 (127672888): vacuolar protein sorting-associated protein 29 [K18467]
* Actr3b (127678194): (RefSeq) actin-related protein 3B isoform X1 [K18584]
* Actr3 (127697740): (RefSeq) actin-related protein 3 [K18584]
* Prkcz (127681765): atypical protein kinase C zeta type [K18952; EC 2.7.11.13]
* Spart (127683342): spartin [K19366]
* Spg21 (127688896): maspardin [K19367]
* Zfyve27 (127687225): protrudin [K19368]
* Wipf3 (127678640): WAS/WASL-interacting protein [K19475]
* Wipf1 (127685471): WAS/WASL-interacting protein [K19475]
* Wipf2 (127693693): WAS/WASL-interacting protein [K19475]
* Sh3glb2 (127685180): endophilin-B2 [K21269]
* Cblb (127666101): E3 ubiquitin-protein ligase CBL-B [K22517; EC 2.3.2.27]
* Cblc (127675256): E3 ubiquitin-protein ligase CBL-C [K22518; EC 2.3.2.27]
* Dnm2 (127689341): dynamin 2 [K23484; EC 3.6.5.5]
* Smad3 (127688928): mothers against decapentaplegic homolog 3 [K23605]
* Wasl (127678392): neural Wiskott-Aldrich syndrome protein [K23612]
* Chmp4c (127683524): (RefSeq) charged multivesicular body protein 4c [K24782]
